Organism: Arabidopsis thaliana
Source: MapMan bin assignment (Mercator4 X4, Ensembl Plants 39)

Alpha subunit (5):
- AT3G12390 (Nascent polypeptide-associated complex (NAC), alpha subunit family protein)
- AT4G10480 (Nascent polypeptide-associated complex (NAC), alpha subunit family protein)
- NACA2 (nascent polypeptide-associated complex subunit alpha-like protein 2)
- NACA3 (nascent polypeptide-associated complex subunit alpha-like protein 3)
- NACA5 (nascent polypeptide-associated complex subunit alpha-like protein 5)

Beta subunit (1):
AT1G73230

MapMan bin: Protein modification > protein folding and quality control > NAC ribosome-associated chaperone complex
Identifier: 18.13.3
Parent bin: Protein modification > protein folding and quality control
Child terms with annotated genes: Protein modification > protein folding and quality control > NAC ribosome-associated chaperone complex > alpha subunit (5); Protein modification > protein folding and quality control > NAC ribosome-associated chaperone complex > beta subunit (1)
